Vancomycin resistance - Noviluteimonas caseinilytica
KEGG pathway lcas01502
Organism: Noviluteimonas caseinilytica (Prokaryotes > Bacteria > other Gammaproteobacteria > Noviluteimonas)
Derived from the reference map by orthology, which does not show that the pathway is active here.
Class: Human Diseases > Drug resistance: antimicrobial

Genes
  ddpX (LYSCAS_01550): D-alanyl-D-alanine dipeptidase [K08641; EC 3.4.13.22]
  ddlB (LYSCAS_07940): D-alanine--D-alanine ligase B [K01921; EC 6.3.2.4]
  alr (LYSCAS_29830): alanine racemase [K01775; EC 5.1.1.1]
  murF (LYSCAS_07990): UDP-N-acetylmuramoyl-tripeptide--D-alanyl-D-alanine ligase [K01929; EC 6.3.2.10]
  mraY (LYSCAS_07980): phospho-N-acetylmuramoyl-pentapeptide-transferase [K01000; EC 2.7.8.13]
  murG (LYSCAS_07960): UDP-N-acetylglucosamine--N-acetylmuramyl-(pentapeptide) pyrophosphoryl-undecaprenol N-acetylglucosamine transferase [K02563; EC 2.4.1.227]
  LYSCAS_03200: peptidase [K07260; EC 3.4.17.14]
